A KEGG organism pathway
Organism: Mycobacterium ostraviense (Prokaryotes > Bacteria > Actinomycetota > Mycobacterium)
Genes are placed on KEGG's reference pathway by orthology. The organism may not use every step.
Only part of this genome's gene assignments is listed here.

## Genes
htpG (LTS72_06870): molecular chaperone HtpG [K04079]
LTS72_17040: GNAT family N-acetyltransferase [K13525]

Name of this pathway: Protein processing in endoplasmic reticulum - Mycobacterium ostraviense
KEGG pathway mot04141
Class: Genetic Information Processing > Folding, sorting and degradation

The endoplasmic reticulum (ER) is a subcellular organelle where proteins are folded with the help of lumenal chaperones. Newly synthesized peptides enter the ER via the sec61 pore and are glycosylated. Correctly folded proteins are packaged into transport vesicles that shuttle them to the Golgi complex. Misfolded proteins are retained within the ER lumen in complex with molecular chaperones. Proteins that are terminally misfolded bind to BiP and are directed toward degradation through the proteasome in a process called ER-associated degradation (ERAD). Accumulation of misfolded proteins in the ER causes ER stress and activates a signaling pathway called the unfolded protein response (UPR). In certain severe situations, however, the protective mechanisms activated by the UPR are not sufficient to restore normal ER function and cells die by apoptosis.
